Pentose phosphate pathway in Lelliottia amnigena
Subsystem of Lelliottia_amnigena_S28_bc28_testmultiplegenomes (TheMEMOLab/SalmonMicrobialGenomeAtlas_SMGA), a genome-scale metabolic model of Lelliottia amnigena. It holds 20 reactions and 23 genes.
The model file names no subsystems; reactions are grouped by the subsystem or pathway that their identifiers have in BiGG, VMH, KEGG or MetaCyc, so a group may be only a fragment of its pathway.

reaction | equation | compartment | EC | gene rule | PMID
ATP D ribose 5 phosphotransferase | ATP + D-Ribose -> H+ + ADP + Alpha-D-Ribose 5-phosphate | cytosol | 2.7.1.15 | Lelliottia_amnigena_S28_bc28__testmultiplegenomes.RAST.CDS.2341 | -
ATP D ribose 5 phosphate diphosphotransferase | ATP + Alpha-D-Ribose 5-phosphate <-> H+ + AMP + 5-Phospho-alpha-D-ribose 1-diphosphate | cytosol | 2.7.6.1 | Lelliottia_amnigena_S28_bc28__testmultiplegenomes.RAST.CDS.4372 | -
D ribose 5 phosphate aldose ketose isomerase | Alpha-D-Ribose 5-phosphate <-> D-Ribulose 5-phosphate | cytosol | 5.3.1.6 | Lelliottia_amnigena_S28_bc28__testmultiplegenomes.RAST.CDS.3208 | -
D Ribulose 5 phosphate 3 epimerase | D-Ribulose 5-phosphate <-> D-Xylulose 5-phosphate | cytosol | 5.1.3.1 | Lelliottia_amnigena_S28_bc28__testmultiplegenomes.RAST.CDS.2708 | -
Sedoheptulose 7 phosphate D glyceraldehyde 3 phosphate glycolaldehyde transferase | Glyceraldehyde 3-phosphate + Sedoheptulose 7-phosphate <-> Alpha-D-Ribose 5-phosphate + D-Xylulose 5-phosphate | cytosol | 2.2.1.1 | (Lelliottia_amnigena_S28_bc28__testmultiplegenomes.RAST.CDS.3666 or Lelliottia_amnigena_S28_bc28__testmultiplegenomes.RAST.CDS.3200 or Lelliottia_amnigena_S28_bc28__testmultiplegenomes.RAST.CDS.3665) or Lelliottia_amnigena_S28_bc28__testmultiplegenomes.RAST.CDS.3769 or Lelliottia_amnigena_S28_bc28__testmultiplegenomes.RAST.CDS.3768 | -
D Ribose 1 5 phosphomutase | Alpha-D-Ribose 5-phosphate -> Alpha-D-Ribose 1-phosphate | cytosol | 5.4.2.2, 5.4.2.7 | Lelliottia_amnigena_S28_bc28__testmultiplegenomes.RAST.CDS.1677 | -
ATP 2 dehydro 3 deoxy D gluconate 6 phosphotransferase | ATP + 2-Dehydro-3-deoxy-D-gluconate -> H+ + ADP + 2-Dehydro-3-deoxy-D-gluconate 6-phosphate | cytosol | 2.7.1.178, 2.7.1.45 | Lelliottia_amnigena_S28_bc28__testmultiplegenomes.RAST.CDS.2572 | -
2 dehydro 3 deoxy D gluconate 6 phosphate D glyceraldehyde 3 phosphate lyase | 2-Dehydro-3-deoxy-D-gluconate 6-phosphate -> Pyruvate + Glyceraldehyde 3-phosphate | cytosol | 4.1.2.-, 4.1.2.14 | Lelliottia_amnigena_S28_bc28__testmultiplegenomes.RAST.CDS.4286 | -
2 deoxy D ribose 5 phosphate acetaldehyde lyase D glyceraldehyde 3 phosphate forming | 2-Deoxy-D-ribose 5-phosphate <-> Acetaldehyde + Glyceraldehyde 3-phosphate | cytosol | 4.1.2.4 | Lelliottia_amnigena_S28_bc28__testmultiplegenomes.RAST.CDS.1679 | -
sedoheptulose 7 phosphate D glyceraldehyde 3 phosphate glyceronetransferase | Glyceraldehyde 3-phosphate + Sedoheptulose 7-phosphate <-> D-Fructose 6-phosphate + D-Erythrose 4-phosphate | cytosol | 2.2.1.2 | Lelliottia_amnigena_S28_bc28__testmultiplegenomes.RAST.CDS.1650 or Lelliottia_amnigena_S28_bc28__testmultiplegenomes.RAST.CDS.3667 | -
ATP D Gluconate 6 phosphotransferase | ATP + D-Gluconate -> H+ + ADP + 6-Phospho-D-gluconate | cytosol | 2.7.1.12 | Lelliottia_amnigena_S28_bc28__testmultiplegenomes.RAST.CDS.2653 | -
6 phospho D gluconate NADP plus 2 oxidoreductase decarboxylating | Nicotinamide adenine dinucleotide phosphate + 6-Phospho-D-gluconate -> CO2 + Nicotinamide adenine dinucleotide phosphate - reduced + D-Ribulose 5-phosphate | cytosol | 1.1.1.351, 1.1.1.44 | Lelliottia_amnigena_S28_bc28__testmultiplegenomes.RAST.CDS.4007 or Lelliottia_amnigena_S28_bc28__testmultiplegenomes.RAST.CDS.4007 | -
6 phospho D gluconate NADP plus 2 oxidoreductase | Nicotinamide adenine dinucleotide phosphate + 6-Phospho-D-gluconate <-> Nicotinamide adenine dinucleotide phosphate - reduced + 6-Phospho-2-dehydro-D-gluconate | cytosol | 1.1.1.43 | Lelliottia_amnigena_S28_bc28__testmultiplegenomes.RAST.CDS.2105 or Lelliottia_amnigena_S28_bc28__testmultiplegenomes.RAST.CDS.2104 | -
6 Phospho D gluconate hydro lyase2 dehydro 3 deoxy 6 phospho D gluconate forming | 6-Phospho-D-gluconate -> H2O + 2-Dehydro-3-deoxy-D-gluconate 6-phosphate | cytosol | 4.2.1.12 | Lelliottia_amnigena_S28_bc28__testmultiplegenomes.RAST.CDS.4285 | -
6 Phospho D gluconate hydro lyase2 dehydro 3 deoxy 6 phospho D gluconate forming | 6-Phospho-D-gluconate -> H2O + 2-Dehydro-3-deoxy-D-galactonate 6-phosphate | cytosol | 4.2.1.12 | Lelliottia_amnigena_S28_bc28__testmultiplegenomes.RAST.CDS.4285 | -
6 Phospho D glucono 1 5 lactone lactonohydrolase | H2O + 6-phospho-D-glucono-1,5-lactone -> H+ + 6-Phospho-D-gluconate | cytosol | 3.1.1.31 | Lelliottia_amnigena_S28_bc28__testmultiplegenomes.RAST.CDS.976 | -
2 deoxy D ribose 1 phosphate 1 5 phosphomutase | 2-Deoxy-D-ribose 1-phosphate <-> 2-Deoxy-D-ribose 5-phosphate | cytosol | 5.4.2.7 | Lelliottia_amnigena_S28_bc28__testmultiplegenomes.RAST.CDS.1677 | -
R02750 | H+ + ADP + 2-Deoxy-D-ribose 5-phosphate <-> ATP + Deoxyribose | cytosol | 2.7.1.15 | Lelliottia_amnigena_S28_bc28__testmultiplegenomes.RAST.CDS.2341 | -
ATP ribose 1 5 bisphosphate phosphotransferase | ATP + D-Ribose 1,5-bisphosphate -> H+ + ADP + 5-Phospho-alpha-D-ribose 1-diphosphate | cytosol | 2.7.4.23 | Lelliottia_amnigena_S28_bc28__testmultiplegenomes.RAST.CDS.1958 | -
ATP R glycerate 2 phosphotransferase | ATP + glyc_R -> H+ + ADP + D-Glycerate 2-phosphate | cytosol | 2.7.1.-, 2.7.1.165, 2.7.1.31 | Lelliottia_amnigena_S28_bc28__testmultiplegenomes.RAST.CDS.2961 | -

Genes: Lelliottia_amnigena_S28_bc28__testmultiplegenomes.RAST.CDS.4372, Lelliottia_amnigena_S28_bc28__testmultiplegenomes.RAST.CDS.2341, Lelliottia_amnigena_S28_bc28__testmultiplegenomes.RAST.CDS.3208, Lelliottia_amnigena_S28_bc28__testmultiplegenomes.RAST.CDS.1677, Lelliottia_amnigena_S28_bc28__testmultiplegenomes.RAST.CDS.1679, Lelliottia_amnigena_S28_bc28__testmultiplegenomes.RAST.CDS.4007, Lelliottia_amnigena_S28_bc28__testmultiplegenomes.RAST.CDS.2708, Lelliottia_amnigena_S28_bc28__testmultiplegenomes.RAST.CDS.2572, Lelliottia_amnigena_S28_bc28__testmultiplegenomes.RAST.CDS.3666, Lelliottia_amnigena_S28_bc28__testmultiplegenomes.RAST.CDS.3200, Lelliottia_amnigena_S28_bc28__testmultiplegenomes.RAST.CDS.3665, Lelliottia_amnigena_S28_bc28__testmultiplegenomes.RAST.CDS.3769, Lelliottia_amnigena_S28_bc28__testmultiplegenomes.RAST.CDS.3768, Lelliottia_amnigena_S28_bc28__testmultiplegenomes.RAST.CDS.2653, Lelliottia_amnigena_S28_bc28__testmultiplegenomes.RAST.CDS.1650, Lelliottia_amnigena_S28_bc28__testmultiplegenomes.RAST.CDS.3667, Lelliottia_amnigena_S28_bc28__testmultiplegenomes.RAST.CDS.2105, Lelliottia_amnigena_S28_bc28__testmultiplegenomes.RAST.CDS.2104, Lelliottia_amnigena_S28_bc28__testmultiplegenomes.RAST.CDS.976, Lelliottia_amnigena_S28_bc28__testmultiplegenomes.RAST.CDS.4285, Lelliottia_amnigena_S28_bc28__testmultiplegenomes.RAST.CDS.4286, Lelliottia_amnigena_S28_bc28__testmultiplegenomes.RAST.CDS.1958, Lelliottia_amnigena_S28_bc28__testmultiplegenomes.RAST.CDS.2961